tetrahydrofolate biosynthesis I

Organism: Cucumis sativus
Source: CucumberCyc enzyme list, placed on PMN pathways by enzyme name (computationally predicted pathway/genome database)

Steps:
1. (7,8-dihydropterin-6-yl)methyl diphosphate + 4-aminobenzoate => 7,8-dihydropteroate + diphosphate (EC 2.5.1.15; H2PTEROATESYNTH-RXN)
   enzyme: dihydropteroate synthase, encoded by Cucsa.164830
2. L-glutamate + 7,8-dihydropteroate + ATP => H+ + 7,8-dihydrofolate monoglutamate + phosphate + ADP (EC 6.3.2.12; DIHYDROFOLATESYNTH-RXN)
   enzyme: dihydrofolate synthetase, encoded by Cucsa.012920
3. a 7,8-dihydrofolate + NADPH + H+ => a tetrahydrofolate + NADP+ (EC 1.5.1.3; DIHYDROFOLATEREDUCT-RXN)
   enzyme: dihydrofolate reductase, encoded by Cucsa.337060, Cucsa.160360, Cucsa.160370, Cucsa.160350, Cucsa.109460

Genes (7): Cucsa.164830, Cucsa.012920, Cucsa.337060, Cucsa.160360, Cucsa.160370, Cucsa.160350, Cucsa.109460

Identifier: PWY-6614
Synonyms: folic acid biosynthesis I; folate biosynthesis I; THF biosynthesis I
Pathway class: Folate Biosynthesis
Linked pathways: 5,6,7,8-tetrahydrofolate -> folate polyglutamylation; (7,8-dihydropterin-6-yl)methyl diphosphate -> 6-hydroxymethyl-dihydropterin diphosphate biosynthesis I; 4-aminobenzoate -> 4-aminobenzoate biosynthesis; a tetrahydrofolate -> folate polyglutamylation
Evidence in the reference record: experimental

Summary (from the reference record of this pathway):
General Background Tetrahydrofolate (vitamin B9) and its derivatives, commonly termed folates, are essential cofactors that facilitate the transfer of one-carbon units from donor molecules into important biosynthetic pathways leading to methionine, purine, and pyrimidine biosynthesis. Folates also mediate the interconversion of serine and glycine, play a role in histidine catabolism [PMID 11001804], and in plants are also involved in photorespiration, amino acid metabolism and chloroplastic protein biosynthesis [PMID 11960743] [PMID 12644692]. Folates are abundant in green leaves, and folic acid was initially isolated from a large amount (four tons) of spinach leaves. The name folate is derived from the Latin folium (leaf) [PMID 3067148]. Folates are modified by the addition of glutamate moieties conjugated one to another via a series of γ-glutamyl links to form an oligo-γ-glutamyl tail. The polyglutamylated forms are usually preferred by the enzymes that use folates since the turnover rate of those compounds is markedly increased [PMID 9190084]. In addition, in eukaryotic cells the glutamylated forms of folate facilitate the retention of the vitamin within the cell and its subcellular compartments [PMID 1916088]. The product of this pathway, tetrahydropteroyl mono-L-glutamate (tetrahydropteroylmonoglutamate, H4PteGlu1, THF), is merely the parent structure of this large family of coenzymes. Members of the family differ in the oxidation state of the pteridine ring, the character of the one-carbon substituent at the N5 and N10 positions (see folate transformations I), and the number of conjugated glutamate residues (see folate polyglutamylation). About This Pathway This pathway for the de novo biosynthesis of folates is found in bacteria, fungi, and plants. Folates are tripartite molecules and are made up of a pterin, 4-aminobenzoate and L-glutamate moieties. The first two are synthesized from GTP and chorismate, respectively (see pathway 6-hydroxymethyl-dihydropterin diphosphate biosynthesis I for the biosynthesis of the former). The consecutive action of the FolK, FolP, FolC, and FolA enzymes finally produces the final product, tetrahydropteroyl mono-L-glutamate [PMID 12039964]. In plants the pterin moiety is formed from GTP in the cytosol, which couples to pABA (synthesized in plastids) in mitochondria followed by subsequent glutamylation and reduction steps which may take place in cytosol, mitochondria and plastids [PMID 11960743, 11752472]. The recent discovery that folylpolyglutamate synthases are present in cytosol, mitochondria and plastids with each of them encoded by a different gene in Arabidopsis thaliana [PMID 11752472] points to the fact that at least parts of the pathway can be carried out independently in those compartments. In addition to the de novo pathway, many organisms also possess salvage pathways that are used to re-synthesize tetrahydrofolate from breakdown products of folates in the cell, such as 5 or 10-formyl-tetrahydrofolate. About Folates In Animals While plants and many microorganisms can synthesize folate coenzymes by the de novo synthesis pathway, vertebrates are absolutely dependent on nutritional sources, making folate a vitamin. Food folates exist mainly as N5-methyl-tetrahydropteroyl mono-L-glutamate (5-methyl-H4PteGlun) and 10-formyl-tetrahydrofolate mono-L-glutamate (formyl-H4PteGlun) [PMID 405403]. Polyglutamyl folates are hydrolyzed to folylmonoglutamates by γ-glutamyl hydrolase, and metabolized within the enterocyte into 5-methyl-H4PteGlu1. This monoglutamyl folate coenzyme is the plasma form of the vitamin [PMID 13906633, 2736319], and is transported to peripheral tissues where it is demethylated by the vitamin B12-dependent folylpolyglutamate γ-glutamyl hydrolase to monoglutamyl tetrahydrofolate (H4PteGlu1). Insufficient supply of the vitamin in vertebrates leads to anemia in adults, and has been shown to cause neural tube malformation in human embryos [PMID 11744531]. In addition, folate defficiency has been linked to a number of other birth defects, several types of cancer, dementia, affective disorders, Down's syndrom, and serious conditions affecting pregnancy outcome (for a review, see [PMID 11001804]).
